Pantothenate/CoA biosynthesis in Pseudohongiella spirulinae KCTC 32221

Genome GCF_001444425.1 (Gammaproteobacteria); 7 of 13 orthologous groups present.

- PanB, Ketopantoate hydroxymethyltransferase (COG0413; EC 2.1.2.11): PS2015_RS11825 (WP_058022429.1, 270 aa)
- PanE, Ketopantoate reductase (COG1893; EC 1.1.1.169): PS2015_RS11375 (WP_082628109.1, 324 aa)
- GadA, Aspartate 1-decarboxylase (COG0076; EC 4.1.1.11): PS2015_RS05095 (WP_058021209.1, 547 aa)
- PanC, Pantothenate synthetase (pantoate--beta-alanine ligase, AMP-forming) (COG0414; EC 6.3.2.1): PS2015_RS11830 (WP_058022430.1, 289 aa)
- CoaBC, Phosphopantothenoylcysteine synthetase (COG0452; EC 4.1.1.36;EC 6.3.2.5): PS2015_RS14940 (WP_156412803.1, 406 aa)
- CoaD, Phosphopantetheine adenylyltransferase (COG0669; EC 2.7.7.3): PS2015_RS14830 (WP_058022959.1, 164 aa)
- CoaE, Dephospho-CoA kinase (COG0237; EC 2.7.1.24): PS2015_RS11445 (WP_058022365.1, 204 aa)
Not found in this genome: PanD (COG0853), aPPS (COG1701), CoaA (COG1072), PanK (COG5146), PoK (COG1829), CAB4 (COG1019)
